MapMan bin: Vesicle trafficking > post-Golgi trafficking > vesicle tethering > HOPS/CORVET tethering complexes > CORVET-specific component VPS8
Species: Coffea canephora
Database: MapMan bin assignment (PLAZA 5.0)
Identifier: 22.3.4.9.8
Parent bin: Vesicle trafficking > post-Golgi trafficking > vesicle tethering > HOPS/CORVET tethering complexes

Genes assigned to this bin (1):
- Cc02_g39950
